# Protein biosynthesis > ribosome biogenesis > large ribosomal subunit (LSU) > LSU proteome > component RPL23a

Organism: Vanilla planifolia
Source: MapMan bin assignment (PLAZA 5.0)

Genes assigned to this bin (1):
- HPP92_007303

Identifier: 17.1.2.1.24
Parent bin: Protein biosynthesis > ribosome biogenesis > large ribosomal subunit (LSU) > LSU proteome
